Gene list: KEGG_PEPTIDE-METHIONINE_(S)-S-OXIDE_REDUCTASE
Species: Populus trichocarpa
Database: PlantGSEA
Description: peptide-methionine (S)-S-oxide reductase

Genes (3):
Potri.012G115800, Potri.T135400, Potri.015G112300
